One subsystem of KBase model GCF_000021805.1, a genome-scale metabolic model of Rippkaea orientalis PCC 8801: 13 reactions and 18 genes.
The model file names no subsystems; reactions are grouped by the subsystem or pathway that their identifiers have in BiGG, VMH, KEGG or MetaCyc, so a group may be only a fragment of its pathway.

- H2O + O2 + L-Aspartate → NH3 + H2O2 + Oxaloacetate in the cytosol. L-Aspartic acid:oxygen oxidoreductase (deaminating) (EC 1.4.3.16, 1.4.3.2), encoded by PCC8801_RS03415.
- 2-Oxoglutarate + L-Aspartate ⇌ L-Glutamate + Oxaloacetate in the cytosol. L-Aspartate:2-oxoglutarate aminotransferase (EC 2.6.1.1), encoded by PCC8801_RS18880 and PCC8801_RS11365 and PCC8801_RS05840.
- L-Glutamine + D-fructose-6-phosphate ⇌ L-Glutamate + D-Glucosamine phosphate in the cytosol. L-glutamine:D-fructose-6-phosphate isomerase (deaminating) (EC 2.6.1.16), encoded by PCC8801_RS19260.
- 2 H2O + NAD + 1-Pyrroline-5-carboxylate ⇌ NADH + L-Glutamate + H+ in the cytosol. (S)-1-pyrroline-5-carboxylate:NAD+ oxidoreductase (EC 1.5.1.12), encoded by PCC8801_RS00585.
- ATP + NH3 + L-Glutamate → ADP + Phosphate + L-Glutamine + H+ in the cytosol. L-Glutamate:ammonia ligase (ADP-forming) (EC 6.3.1.2), encoded by PCC8801_RS03965.
- H2O + L-Glutamine → NH3 + L-Glutamate in the cytosol. L-Glutamine amidohydrolase (EC 3.5.1.2, 3.5.1.38, 6.3.5.4), encoded by (PCC8801_RS06985 and PCC8801_RS16780) or (PCC8801_RS14815 and PCC8801_RS01320).
- H2O + NADP + L-Glutamate ⇌ NADPH + NH3 + 2-Oxoglutarate + H+ in the cytosol. L-Glutamate:NADP+ oxidoreductase (deaminating) (EC 1.4.1.3, 1.4.1.4), encoded by PCC8801_RS03685.
- L-Alanine + Glyoxalate ⇌ Pyruvate + Glycine in the cytosol. L-Alanine:glyoxylate aminotransferase (EC 2.6.1.44), encoded by PCC8801_RS18525.
- H2O + NAD + L-Alanine ⇌ NADH + NH3 + Pyruvate + H+ in the cytosol. L-Alanine:NAD+ oxidoreductase (deaminating) (EC 1.4.1.1), encoded by PCC8801_RS07830.
- H2O + NAD + 4-Oxobutanoate → NADH + Succinate + 2 H+ in the cytosol. Succinate-semialdehyde:NAD+ oxidoreductase (EC 1.2.1.16, 1.2.1.24), encoded by PCC8801_RS20365.
- ATP + L-Aspartate + Citrulline ⇌ PPi + AMP + 2 H+ + L-Argininosuccinate in the cytosol. L-Citrulline:L-aspartate ligase (AMP-forming) (EC 6.3.4.5), encoded by PCC8801_RS21395.
- L-Argininosuccinate ⇌ L-Arginine + Fumarate in the cytosol. 2-(Nomega-L-arginino)succinate arginine-lyase (fumarate-forming) (EC 4.3.2.1), encoded by PCC8801_RS01055 and PCC8801_RS17845.
- ATP + NH3 + L-Aspartate → PPi + AMP + 2 H+ + L-Asparagine in the cytosol. L-Aspartate:ammonia ligase (AMP-forming) (EC 6.3.1.1, 6.3.5.4), no gene assigned.

Subsystem: Alanine, aspartate and glutamate metabolism